One subsystem of KBase model GCF_000953535.1, a genome-scale metabolic model of Fermentimonas caenicola: 13 reactions and 8 genes.
The model file names no subsystems; reactions are grouped by the subsystem or pathway that their identifiers have in BiGG, VMH, KEGG or MetaCyc, so a group may be only a fragment of its pathway.

- NADPH + H+ + 1-Hydroxy-2-methyl-2-butenyl 4-diphosphate -> H2O + NADP + DMAPP in the cytosol. dimethyallyl diphosphate:NADP+ oxidoreductase (EC 1.17.1.2), encoded by ING2E5B_RS07645. KEGG R07219.
- Isopentenyldiphosphate + DMAPP -> PPi + H+ + Geranyldiphosphate in the cytosol. Dimethylallyl-diphosphate:isopentenyl-diphosphate (EC 2.5.1.1), encoded by ING2E5B_RS08025. KEGG R01658.
- Isopentenyldiphosphate + Geranyldiphosphate -> PPi + H+ + Farnesyldiphosphate in the cytosol. Geranyl-diphosphate:isopentenyl-diphosphate geranyltrans-transferase (EC 2.5.1.10), encoded by ING2E5B_RS08025. KEGG R02003.
- Isopentenyldiphosphate + Farnesyldiphosphate -> PPi + H+ + Geranylgeranyl diphosphate in the cytosol. trans,trans-Farnesyl-diphosphate:isopentenyl-diphosphate farnesyltranstransferase (EC 2.5.1.29), encoded by ING2E5B_RS08025. KEGG R02061.
- 8 Isopentenyldiphosphate + Farnesyldiphosphate <-> 8 PPi + 8 H+ + Bactoprenyl diphosphate in the cytosol. Undecaprenyl diphosphate synthase (EC 2.5.1.31), encoded by ING2E5B_RS09970 and ING2E5B_RS11010.
- 3 Isopentenyldiphosphate + Farnesyldiphosphate -> 3 PPi + 3 H+ + all-trans-Hexaprenyl diphosphate in the cytosol. (2E,6E)-farnesyl-diphosphate:isopentenyl-diphosphate farnesyltranstransferase (adding 3 isopentenyl units) (EC 2.5.1.83), no gene assigned. KEGG R09245.
- NADP + 2-C-methyl-D-erythritol4-phosphate <-> NADPH + H+ + 1-deoxy-D-xylulose5-phosphate in the cytosol. 1-Deoxy-D-xylulose-5-phosphate isomeroreductase (EC 1.1.1.267), encoded by ING2E5B_RS01945. KEGG R05688.
- NADH + H+ + 1-Hydroxy-2-methyl-2-butenyl 4-diphosphate -> H2O + NAD + DMAPP in the cytosol. 1-hydroxy-2-methyl-2-(E)-butenyl 4-diphosphate reductase (dmpp) (EC 1.17.1.2), encoded by ING2E5B_RS07645. KEGG R08210.
- NADH + H+ + 1-Hydroxy-2-methyl-2-butenyl 4-diphosphate -> H2O + NAD + Isopentenyldiphosphate in the cytosol. isopentenyl-diphosphate:NAD+ oxidoreductase (EC 1.17.1.2), encoded by ING2E5B_RS07645. KEGG R08209.
- CTP + 2-C-methyl-D-erythritol4-phosphate <-> PPi + 4--cytidine5-diphospho-2-C-methyl-D-erythritol in the cytosol. CTP: 2-C-Methyl-D-erythritol 4-phosphate cytidylyltransferase (EC 2.7.7.60), encoded by ING2E5B_RS00370. KEGG R05633.
- ATP + 4--cytidine5-diphospho-2-C-methyl-D-erythritol <-> ADP + H+ + 2-phospho-4--cytidine5-diphospho-2-C-methyl-D-erythritol in the cytosol. ATP:4-(Cytidine 5'-diphospho)-2-C-methyl-D-erythritol 2-phosphotransferase (EC 2.7.1.148), encoded by ING2E5B_RS06315. KEGG R05634.
- 2-phospho-4--cytidine5-diphospho-2-C-methyl-D-erythritol <-> CMP + 2-C-methyl-D-erythritol2-4-cyclodiphosphate in the cytosol. 2-Phospho-4-(cytidine 5'-diphospho)-2-C-methyl-D-erythritol CMP-lyase (cyclizing) (EC 4.6.1.12), encoded by ING2E5B_RS10125. KEGG R05637.
- NADPH + H+ + 1-Hydroxy-2-methyl-2-butenyl 4-diphosphate -> H2O + NADP + Isopentenyldiphosphate in the cytosol. isopentenyl-diphosphate:NAD(P)+ oxidoreductase (EC 1.17.1.2), encoded by ING2E5B_RS07645. KEGG R05884.

Genes: ING2E5B_RS07645, ING2E5B_RS08025, ING2E5B_RS01945, ING2E5B_RS10125, ING2E5B_RS06315, ING2E5B_RS00370, ING2E5B_RS09970, ING2E5B_RS11010

Subsystem: Terpenoid backbone biosynthesis